Lanosterol biosynthesis in Hipposideros armiger

Class: Terpene metabolism. Proteins placed by automatic annotation (unreviewed entries).

Sub-pathway: lanosterol from farnesyl diphosphate
Step 1 of 3: squalene synthase (EC 2.5.1.21). Genes: FDFT1 (A0A8B7QVE6)
  2 (2E,6E)-farnesyl diphosphate + NADPH + H(+) = squalene + 2 diphosphate + NADP(+) [RHEA:32295]
  2 (2E,6E)-farnesyl diphosphate + NADH + H(+) = squalene + 2 diphosphate + NAD(+) [RHEA:32299]
  presqualene diphosphate + NADPH + H(+) = squalene + diphosphate + NADP(+) [RHEA:22232]
  2 (2E,6E)-farnesyl diphosphate = presqualene diphosphate + diphosphate [RHEA:22672]
  presqualene diphosphate + NADH + H(+) = squalene + diphosphate + NAD(+) [RHEA:22228]
Step 2 of 3: squalene monooxygenase (EC 1.14.14.17). Genes: SQLE (A0A8B7RD71)
  squalene + reduced [NADPH--hemoprotein reductase] + O2 = (S)-2,3-epoxysqualene + oxidized [NADPH--hemoprotein reductase] + H2O + H(+) [RHEA:25282]
